One subsystem of EMBL GEMs Poseidonocella sedimentorum KMM 9023 NRIC 0796 JCM 17311 KCTC 23692, a genome-scale metabolic model of Poseidonocella sedimentorum KMM 9023 NRIC 0796 JCM 17311 KCTC 23692: 3 reactions and 3 genes.
The model file names no subsystems; reactions are grouped by the subsystem or pathway that their identifiers have in BiGG, VMH, KEGG or MetaCyc, so a group may be only a fragment of its pathway.

1. Adenylate kinase (Inorganic triphosphate), EC 2.7.4.3
   AMP + Inorganic triphosphate <=> ADP + Diphosphate  (cytosol)
   Genes: WP_092082092.1

2. CTP synthase  NH3, EC 6.3.4.2
   ATP + Ammonium + UTP => ADP + CTP + 2 H+ + Phosphate  (cytosol)
   Genes: WP_092076325.1

3. 5-Methylcytosine aminohydrolase, EC 3.5.4.1
   H+ + H2O + 5-Methylcytosine <=> Ammonium + Thymine  (cytosol)
   Genes: WP_092081025.1

Subsystem: Nucleotide Metabolism